One carbon pool by folate - Nicotiana sylvestris (wood tobacco)
KEGG pathway nsy00670
Organism: Nicotiana sylvestris (wood tobacco) (Eukaryotes > Plants > Eudicots > Nightshade family)
Genes are placed on KEGG's reference pathway by orthology. The organism may not use every step.
Class: Metabolism > Metabolism of cofactors and vitamins

C1-unit interconversion, prokaryotes (module M00140, complete in this genome)
1) Tetrahydrofolate <=> 5,10-Methylenetetrahydrofolate. 5,10-Methylenetetrahydrofolate + Glycine + H2O <=> Tetrahydrofolate + L-Serine (R00945, EC 2.1.2.1). Catalysed by glycine hydroxymethyltransferase: 104217431, 104217513, 104226107, 104229323, 104235112, 104237522, 104242372, 104245485, 104246713.
2) 5,10-Methylenetetrahydrofolate <=> 5,10-Methenyltetrahydrofolate. 5,10-Methylenetetrahydrofolate + NADP+ <=> 5,10-Methenyltetrahydrofolate + NADPH (R01220, EC 1.5.1.5). Catalysed by methylenetetrahydrofolate dehydrogenase (NADP+) / methenyltetrahydrofolate cyclohydrolase: 104228869, 104240487, 104241860.
3) 5,10-Methenyltetrahydrofolate <=> 10-Formyltetrahydrofolate. 5,10-Methenyltetrahydrofolate + H2O <=> 10-Formyltetrahydrofolate + H+ (R01655, EC 3.5.4.9). Catalysed by methylenetetrahydrofolate dehydrogenase (NADP+) / methenyltetrahydrofolate cyclohydrolase: 104228869, 104240487, 104241860.
4) 10-Formyltetrahydrofolate <=> Tetrahydrofolate. Tetrahydrofolate + Formate + ATP <=> ADP + Orthophosphate + 10-Formyltetrahydrofolate (R00943, EC 6.3.4.3). Catalysed by formate--tetrahydrofolate ligase: 104227962.

Betaine biosynthesis, choline => betaine (module M00555, complete in this genome)
1) Choline => Betaine aldehyde. Choline + Oxygen + 2 Reduced ferredoxin + 2 H+ <=> Betaine aldehyde + 2 H2O + 2 Oxidized ferredoxin (R07409, EC 1.14.15.7). Catalysed by choline monooxygenase: 104210133.
2) Betaine aldehyde => Betaine. Betaine aldehyde + NAD+ + H2O <=> Betaine + NADH + 2 H+ (R02565, EC 1.2.1.8). Catalysed by betaine-aldehyde dehydrogenase: 104226418, 104245802; aldehyde dehydrogenase family 7 member A1: 104236891. Alternatively: Betaine aldehyde + NADP+ + H2O <=> Betaine + NADPH + 2 H+ (R02566, EC 1.2.1.8). Catalysed by betaine-aldehyde dehydrogenase: 104226418, 104245802; aldehyde dehydrogenase family 7 member A1: 104236891.

Methionine degradation (module M00035, partly present)
1) L-Methionine => S-Adenosyl-L-methionine. Orthophosphate + Diphosphate + S-Adenosyl-L-methionine <=> ATP + L-Methionine + H2O (R00177, EC 2.5.1.6). Catalysed by S-adenosylmethionine synthetase: 104212951, 104217161, 104223225, 104240229, 104242281, 104242510, 104243505.
2) S-Adenosyl-L-methionine => S-Adenosyl-L-homocysteine. S-Adenosyl-L-methionine + DNA cytosine <=> S-Adenosyl-L-homocysteine + 5-Methylcytosine in DNA (R04858, EC 2.1.1.37). Catalysed by DNA (cytosine-5)-methyltransferase 1: 104228752, 104230223, 104233873, 104234926; DNA (cytosine-5)-methyltransferase 3: 104238459.
3) S-Adenosyl-L-homocysteine => L-Homocysteine. S-Adenosyl-L-homocysteine + H2O <=> Adenosine + L-Homocysteine (R00192, EC 3.13.2.1). Catalysed by adenosylhomocysteinase: 104235111, 104246750.
4) L-Serine + L-Homocysteine => L-Cystathionine. Reaction R01290. No gene is listed for this step.

Further reactions
- Tetrahydrofolate <=> 5,10-Methylenetetrahydrofolate. [Protein]-S8-aminomethyldihydrolipoyllysine + Tetrahydrofolate <=> Dihydrolipoylprotein + 5,10-Methylenetetrahydrofolate + Ammonia (R04125, EC 2.1.2.10). Catalysed by glycine cleavage system T protein (aminomethyltransferase): 104231511.
- 5,10-Methylenetetrahydrofolate <=> Dihydrofolate. dUMP + 5,10-Methylenetetrahydrofolate <=> Dihydrofolate + dTMP (R02101, EC 2.1.1.45). Catalysed by dihydrofolate reductase / thymidylate synthase: 104226167, 104246758.
- Dihydrofolate <=> Tetrahydrofolate. Tetrahydrofolate + NAD+ <=> Dihydrofolate + NADH + H+ (R00936, EC 1.5.1.3). Catalysed by dihydrofolate reductase / thymidylate synthase: 104226167, 104246758.
- Dihydrofolate <=> Tetrahydrofolate. Tetrahydrofolate + NADP+ <=> Dihydrofolate + NADPH + H+ (R00939, EC 1.5.1.3). Catalysed by dihydrofolate reductase / thymidylate synthase: 104226167, 104246758.
- 5,10-Methylenetetrahydrofolate => 5-Methyltetrahydrofolate. 5-Methyltetrahydrofolate + NAD+ <=> 5,10-Methylenetetrahydrofolate + NADH + H+ (R07168, EC 1.5.1.54). Catalysed by methylenetetrahydrofolate reductase (NADH): 104221026, 104233360.
- 5,10-Methenyltetrahydrofolate => Folinic acid. Folinic acid <=> 5,10-Methenyltetrahydrofolate + H2O (R02300, EC 2.1.2.10). Catalysed by glycine cleavage system T protein (aminomethyltransferase): 104231511.
- Folinic acid => 5,10-Methenyltetrahydrofolate. ATP + Folinic acid + H+ <=> ADP + Orthophosphate + 5,10-Methenyltetrahydrofolate (R02301, EC 6.3.3.2). Catalysed by 5-formyltetrahydrofolate cyclo-ligase: 104219780, 104226306, 104232477, 104244207.
- 5,10-Methenyltetrahydrofolate => Tetrahydrofolate. 5'-Phosphoribosylglycinamide + 5,10-Methenyltetrahydrofolate + H2O <=> 5'-Phosphoribosyl-N-formylglycinamide + Tetrahydrofolate (R04326, EC 2.1.2.2). Catalysed by phosphoribosylglycinamide formyltransferase: 104222607.
- 10-Formyltetrahydrofolate => Tetrahydrofolate. 10-Formyltetrahydrofolate + H2O <=> Formate + Tetrahydrofolate (R00944, EC 3.5.1.10). Catalysed by formyltetrahydrofolate deformylase: 104211082, 104213342.
- 10-Formyltetrahydrofolate <=> Tetrahydrofolate. 10-Formyltetrahydrofolate + 5'-Phosphoribosylglycinamide <=> Tetrahydrofolate + 5'-Phosphoribosyl-N-formylglycinamide (R04325, EC 2.1.2.2). Catalysed by phosphoribosylglycinamide formyltransferase: 104222607.
- 10-Formyltetrahydrofolate <=> Tetrahydrofolate. 10-Formyltetrahydrofolate + 1-(5'-Phosphoribosyl)-5-amino-4-imidazolecarboxamide <=> Tetrahydrofolate + 1-(5'-Phosphoribosyl)-5-formamido-4-imidazolecarboxamide (R04560, EC 2.1.2.3). Catalysed by phosphoribosylaminoimidazolecarboxamide formyltransferase / IMP cyclohydrolase: 104222808.
- L-Homocysteine => L-Methionine. S-Methyl-L-methionine + L-Homocysteine <=> 2 L-Methionine (R11063, EC 2.1.1.10). Catalysed by homocysteine S-methyltransferase: 104245742, 104246515, 104249776.
- Folate => Tetrahydrofolate. Tetrahydrofolate + 2 NAD+ <=> Folate + 2 NADH + 2 H+ (R00937, EC 1.5.1.3). Catalysed by dihydrofolate reductase / thymidylate synthase: 104226167, 104246758.
- Folate => Tetrahydrofolate. Tetrahydrofolate + 2 NADP+ <=> Folate + 2 NADPH + 2 H+ (R00940, EC 1.5.1.3). Catalysed by dihydrofolate reductase / thymidylate synthase: 104226167, 104246758.
- Folate <=> Dihydrofolate. Dihydrofolate + NAD+ <=> Folate + NADH + H+ (R02235, EC 1.5.1.3). Catalysed by dihydrofolate reductase / thymidylate synthase: 104226167, 104246758.
- Folate <=> Dihydrofolate. Dihydrofolate + NADP+ <=> Folate + NADPH + H+ (R02236, EC 1.5.1.3). Catalysed by dihydrofolate reductase / thymidylate synthase: 104226167, 104246758.

Other genes on the map
- 104243601: glycine dehydrogenase (decarboxylating), mitochondrial [K00281; EC 1.4.4.2]
- 104214154: dihydrolipoyl dehydrogenase 2, chloroplastic-like isoform X1 [K00382; EC 1.8.1.4]
- 104223186: dihydrolipoyl dehydrogenase 2, chloroplastic-like [K00382; EC 1.8.1.4]
- 104225038: dihydrolipoyl dehydrogenase, mitochondrial [K00382; EC 1.8.1.4]
- 104240233: dihydrolipoyl dehydrogenase, mitochondrial [K00382; EC 1.8.1.4]
- 104246152: dihydrolipoyl dehydrogenase 2, chloroplastic-like [K00382; EC 1.8.1.4]
- 104213585: glycine cleavage system H protein 2, mitochondrial-like [K02437]
- 104214851: glycine cleavage system H protein, mitochondrial [K02437]
- 104223464: glycine cleavage system H protein 2, mitochondrial [K02437]
- 104248742: glycine cleavage system H protein, mitochondrial-like [K02437]

Modules complete in this genome
- Tetrahydrofolate biosynthesis, GTP => THF (M00126)
- C1-unit interconversion, prokaryotes (M00140)
- Betaine biosynthesis, choline => betaine (M00555)
- Glycine cleavage system (M00621)
